# Monobactam biosynthesis - Methanosarcina horonobensis
KEGG pathway mhor00261
Organism: Methanosarcina horonobensis (Prokaryotes > Archaea > Methanobacteriota > Methanosarcina)
The steps and any description are KEGG's general ones. This genome's genes are matched to them by orthology.
Class: Metabolism > Biosynthesis of other secondary metabolites

Monobactams are beta-lactam antibiotics containing a monocyclic beta-lactam nucleus, which is structurally different from penicillin and cephalosporin core structures with another fused ring. This diagram shows biosynthesis of nocardicin A, a naturally occurring monobactam, via the pentapeptide formed by condensation of L-4-hydroxyphenylglycine (L-pHPG), L-arginine and L-serine. Other naturally occurring monobactams are also shown but the biosynthetic pathway is not yet fully characterized. Sulfazecin and other 3-aminomonobactamic acid derivatives are derived from serine or threonine, and tabtoxinine-beta-lactam is a phytotoxin. Aztreonam, a synthetic monobactam originally isolated as SQ 26,180 from Chromobacterium violaceum, is the first clinically used monobactam.

Reactions:
- L-Aspartate => 4-Phospho-L-aspartate. ATP + L-Aspartate <=> ADP + 4-Phospho-L-aspartate (R00480, EC 2.7.2.4). Catalysed by aspartate kinase: MSHOH_3992.
- Pyruvate + L-Aspartate 4-semialdehyde => (2S,4S)-4-Hydroxy-2,3,4,5-tetrahydrodipicolinate. L-Aspartate 4-semialdehyde + Pyruvate <=> (2S,4S)-4-Hydroxy-2,3,4,5-tetrahydrodipicolinate + H2O (R10147, EC 4.3.3.7). Catalysed by 4-hydroxy-tetrahydrodipicolinate synthase: MSHOH_0142.
- (2S,4S)-4-Hydroxy-2,3,4,5-tetrahydrodipicolinate => 2,3,4,5-Tetrahydrodipicolinate. 2,3,4,5-Tetrahydrodipicolinate + NAD+ + H2O <=> (2S,4S)-4-Hydroxy-2,3,4,5-tetrahydrodipicolinate + NADH + H+ (R04198, EC 1.17.1.8). Catalysed by 4-hydroxy-tetrahydrodipicolinate reductase: MSHOH_0141.
- (2S,4S)-4-Hydroxy-2,3,4,5-tetrahydrodipicolinate => 2,3,4,5-Tetrahydrodipicolinate. 2,3,4,5-Tetrahydrodipicolinate + NADP+ + H2O <=> (2S,4S)-4-Hydroxy-2,3,4,5-tetrahydrodipicolinate + NADPH + H+ (R04199, EC 1.17.1.8). Catalysed by 4-hydroxy-tetrahydrodipicolinate reductase: MSHOH_0141.

Other genes on the map:
- MSHOH_3767: Aspartate-semialdehyde dehydrogenase [K00133; EC 1.2.1.11]

Compounds on the reference map, across all species:
S-Adenosyl-L-methionine; Pyruvate; L-Aspartate; Sulfate; L-Arginine; L-Serine; L-Tyrosine; L-Threonine; Adenylyl sulfate; L-Aspartate 4-semialdehyde; Isonocardicin A; 3-(4-Hydroxyphenyl)pyruvate; Nocardicin E; Nocardicin A; 4-Phospho-L-aspartate; (S)-4-Hydroxymandelate; 4-Hydroxyphenylglyoxylate; 2,3,4,5-Tetrahydrodipicolinate; N-Acetyl-L-2-amino-6-oxopimelate; L-4-Hydroxyphenylglycine; SQ 26180; Nocardicin C; Isonocardicin C; Nocardicin G; (2S,4S)-4-Hydroxy-2,3,4,5-tetrahydrodipicolinate; C20911; C20912; C20913; C20914; C20915; C20916; Tabtoxin; Tabtoxinine-beta-lactam; Isotabtoxin; Tabtoxinine-delta-lactam; N1-Acetyl-tabtoxinine-beta-lactam; Sulfazecin; MM 42842; 3alpha-Hydroxy-3-aminoacylmonobactamic acid

Related pathways:
- Alanine, aspartate and glutamate metabolism; Glycine, serine and threonine metabolism; Lysine biosynthesis; Phenylalanine, tyrosine and tryptophan biosynthesis
